Organism: Tichowtungia aerotolerans S-5007, genome GCF_009905215.1 (Other_Bacteria); 5 of 8 orthologous groups of one pathway present.

- NtpA, Archaeal/vacuolar-type H+-ATPase catalytic subunit A/Vma1 (COG1155; EC 7.1.2.2): GT409_RS06960 (WP_233231626.1, 575 aa)
  ATP + H2O + 4 H(+)(in) = ADP + phosphate + 5 H(+)(out)
- NtpB, Archaeal/vacuolar-type H+-ATPase subunit B/Vma2 (COG1156; EC 7.1.2.2): GT409_RS06965 (WP_160628270.1, 431 aa)
  ATP + H2O + 4 H(+)(in) = ADP + phosphate + 5 H(+)(out)
- NtpI, Archaeal/vacuolar-type H+-ATPase subunit I/STV1 (COG1269; EC 7.1.2.2): GT409_RS06980 (WP_160628301.1, 594 aa)
  ATP + H2O + 4 H(+)(in) = ADP + phosphate + 5 H(+)(out)
- NtpE, Archaeal/vacuolar-type H+-ATPase subunit E/Vma4 (COG1390; EC 7.1.2.2): GT409_RS06950 (WP_160628266.1, 208 aa)
  ATP + H2O + 4 H(+)(in) = ADP + phosphate + 5 H(+)(out)
- NtpD, Archaeal/vacuolar-type H+-ATPase subunit D/Vma8 (COG1394; EC 7.1.2.2): GT409_RS06975 (WP_160628274.1, 201 aa)
  ATP + H2O + 4 H(+)(in) = ADP + phosphate + 5 H(+)(out)
Not found in this genome: NtpF (COG1436), NtpC (COG1527), NtpH (COG2811)

Pathway or system: A/V-type ATP synthase.
